Tetrahydrofolate interconversion in Leishmania tarentolae

Class: One-carbon metabolism. Proteins placed by automatic annotation (unreviewed entries).

Member: glycine hydroxymethyltransferase (EC 2.1.2.1). Genes: LtaPh_1413800 (A0A640KDE4), LtaPh_2824400 (A0A640KKZ8)
  (6R)-5,10-methylene-5,6,7,8-tetrahydrofolate + glycine + H2O = (6S)-5,6,7,8-tetrahydrofolate + L-serine [RHEA:15481]
Other members. Genes: LtaPh_3025700 (A0A640KP84), LtaPh_3665900 (A0A640KW24)
